# Vesicle trafficking > anterograde trafficking > protein cargo receptor activities

Organism: Arabidopsis thaliana
Source: MapMan bin assignment (MapMan store resource 532)

Vesicle trafficking > anterograde trafficking > protein cargo receptor activities > P24 GPI-anchor protein cargo receptor complex (12):
- AT1G09580 (emp24/gp25L/p24 family/GOLD family protein)
- AT1G14010 (emp24/gp25L/p24 family/GOLD family protein)
- AT1G26690 (emp24/gp25L/p24 family/GOLD family protein)
- AT1G57620 (emp24/gp25L/p24 family/GOLD family protein)
- AT1G69460 (emp24/gp25L/p24 family/GOLD family protein)
- AT2G03040 (emp24/gp25L/p24 family/GOLD family protein)
- AT2G03290 (emp24/gp25L/p24 family/GOLD family protein)
- AT3G10780 (emp24/gp25L/p24 family/GOLD family protein)
- AT3G22845 (emp24/gp25L/p24 family/GOLD family protein)
- AT3G29070 (emp24/gp25L/p24 family/GOLD family protein)
- p24beta2 (emp24/gp25L/p24 family/GOLD family protein)
- p24delta5 (emp24/gp25L/p24 family/GOLD family protein)

Vesicle trafficking > anterograde trafficking > protein cargo receptor activities > membrane protein cargo receptor (CNIH) (5):
AT1G12340 AT1G12390 AT1G62880 AT3G12180 AT4G12090

Identifier: 22.1.2
Parent bin: Vesicle trafficking > anterograde trafficking
Child terms with annotated genes: Vesicle trafficking > anterograde trafficking > protein cargo receptor activities > P24 GPI-anchor protein cargo receptor complex (12); Vesicle trafficking > anterograde trafficking > protein cargo receptor activities > membrane protein cargo receptor (CNIH) (5)
